Redox homeostasis > ascorbate-based redox regulation > ascorbate metabolism > L-gulose and D-gluconorate biosynthesis pathways > L-gulono-1,4-lactone oxidase (GULLO)
Saccharum spontaneum, MapMan bin assignment (PLAZA 5.0)

Identifier: 10.5.6.2.1
Parent bin: Redox homeostasis > ascorbate-based redox regulation > ascorbate metabolism > L-gulose and D-gluconorate biosynthesis pathways

Genes assigned to this bin (12):
- Sspon.01G0021950-1A
- Sspon.01G0021950-2B
- Sspon.01G0021950-3C
- Sspon.01G0021950-4D
- Sspon.04G0013300-1A
- Sspon.04G0013300-2D
- Sspon.06G0012770-1A
- Sspon.06G0012770-1P
- Sspon.06G0012770-1T
- Sspon.06G0012770-2B
- Sspon.06G0012770-3C
- Sspon.06G0012770-4D
